Organism: Micromonospora radicis. Proteins placed by automatic annotation (unreviewed entries).

Sub-pathway: L-glutamate 5-semialdehyde from L-glutamate
Step 1 of 2: glutamate 5-kinase (EC 2.7.2.11). Genes: proB (D2L64_23770, A0A418MP46)
  L-glutamate + ATP = L-glutamyl 5-phosphate + ADP [RHEA:14877]
Step 2 of 2: glutamate-5-semialdehyde dehydrogenase (EC 1.2.1.41). Genes: proA (D2L64_23765, A0A418MP55)
  L-glutamate 5-semialdehyde + phosphate + NADP(+) = L-glutamyl 5-phosphate + NADPH + H(+) [RHEA:19541]

Sub-pathway: L-proline from L-glutamate 5-semialdehyde
Step 1 of 1: pyrroline-5-carboxylate reductase (EC 1.5.1.2). Genes: proC (D2L64_12885, A0A418MV56)
  L-proline + NADP(+) = (S)-1-pyrroline-5-carboxylate + NADPH + 2 H(+) [RHEA:14109]
  L-proline + NAD(+) = (S)-1-pyrroline-5-carboxylate + NADH + 2 H(+) [RHEA:14105]

Not placed at a step:
Other members. Genes: rocD (D2L64_20850, A0A418MQN5)

Pathway: L-proline biosynthesis (amino-acid biosynthesis) in Micromonospora radicis.
